Organism: Pedobacter terrae. Proteins placed by automatic annotation (unreviewed entries).

Sub-pathway: D-alanine from L-alanine
Step 1 of 1: alanine racemase (EC 5.1.1.1). Genes: SAMN05421827_1014 (A0A1G7MK84)
  L-alanine = D-alanine [RHEA:20249]

Pathway: D-alanine biosynthesis (amino-acid biosynthesis) in Pedobacter terrae.
